A KEGG organism pathway
Organism: Anoxybacillus ayderensis (Prokaryotes > Bacteria > Bacilli > Anoxybacillus)
Projected from a reference pathway through KEGG orthologs, so not all of it need apply to this organism.
Only part of this genome's gene assignments is listed here.

Reactions
D-Xylulose <=> D-Xylulose 5-phosphate. ATP + D-Xylulose <=> ADP + D-Xylulose 5-phosphate (R01639, EC 2.7.1.17). Catalysed by xylulokinase: xylB (B379_10590).
D-Glucose 1-phosphate => UDP-glucose. UTP + D-Glucose 1-phosphate <=> Diphosphate + UDP-glucose (R00289, EC 2.7.7.9). Catalysed by UTP--glucose-1-phosphate uridylyltransferase: galU (B379_07775).
D-Xylose <=> D-Xylulose (R01432, EC 5.3.1.5). Catalysed by xylose isomerase: xylA (B379_10585).
D-Ribulose 5-phosphate <=> D-Xylulose 5-phosphate (R01529, EC 5.1.3.1). Catalysed by ribulose-phosphate 3-epimerase: B379_01370.

This pathway is Pentose and glucuronate interconversions - Anoxybacillus ayderensis.
KEGG pathway aayd00040
Class: Metabolism > Carbohydrate metabolism
